Organism: Homo sapiens

Components:
- KCNK16 (Potassium channel subfamily K member 16, UniProt Q96T55)
- SLC12A9 (Solute carrier family 12 member 9, UniProt Q9BXP2)

hu.MAP: huMAP3_08348.1
Evidence: machine learning method evidence used in automatic assertion (ECO:0008004)

Complex: Predicted complex KCNK16-SLC12A9
Complex Portal accession: CPX-20457